External stimuli response > gravity > sensing and signalling > transcription factor (SHR)
Selaginella moellendorffii, MapMan bin assignment (PLAZA 5.0)

Identifier: 26.3.1.4
Parent bin: External stimuli response > gravity > sensing and signalling

Genes assigned to this bin (3):
- SMO145G0229
- SMO197G0031
- SMO358G0093
